Organism: Allopontixanthobacter sediminis. Proteins placed by automatic annotation (unreviewed entries).

Sub-pathway: L-histidine from 5-phospho-alpha-D-ribose 1-diphosphate
Step 1 of 9: ATP phosphoribosyltransferase (EC 2.4.2.17). Genes: hisG (GRI65_13275, A0A845B2D2)
  1-(5-phospho-beta-D-ribosyl)-ATP + diphosphate = 5-phospho-alpha-D-ribose 1-diphosphate + ATP [RHEA:18473]
Step 2 of 9: phosphoribosyl-ATP diphosphatase (EC 3.6.1.31). Genes: hisE (GRI65_14445, A0A845BDK0)
  1-(5-phospho-beta-D-ribosyl)-ATP + H2O = 1-(5-phospho-beta-D-ribosyl)-5'-AMP + diphosphate + H(+) [RHEA:22828]
Step 3 of 9: phosphoribosyl-AMP cyclohydrolase (EC 3.5.4.19); phosphoribosyl-ATP diphosphatase (EC 3.6.1.31). Genes: hisI (GRI65_04230, A0A845B0J1)
  1-(5-phospho-beta-D-ribosyl)-5'-AMP + H2O = 1-(5-phospho-beta-D-ribosyl)-5-[(5-phospho-beta-D-ribosylamino)methylideneamino]imidazole-4-carboxamide [RHEA:20049]
  1-(5-phospho-beta-D-ribosyl)-ATP + H2O = 1-(5-phospho-beta-D-ribosyl)-5'-AMP + diphosphate + H(+) [RHEA:22828]
Step 4 of 9: 1-(5-phosphoribosyl)-5-[(5-phosphoribosylamino)methylideneamino]imidazole-4-carboxamide isomerase (EC 5.3.1.16). Genes: hisA (GRI65_14430, A0A845B665)
  1-(5-phospho-beta-D-ribosyl)-5-[(5-phospho-beta-D-ribosylamino)methylideneamino]imidazole-4-carboxamide = 5-[(5-phospho-1-deoxy-D-ribulos-1-ylimino)methylamino]-1-(5-phospho-beta-D-ribosyl)imidazole-4-carboxamide [RHEA:15469]
Step 5 of 9: imidazole glycerol-phosphate synthase (EC 4.3.2.10). Genes: hisF (GRI65_14435, A0A845B892)
  5-[(5-phospho-1-deoxy-D-ribulos-1-ylimino)methylamino]-1-(5-phospho-beta-D-ribosyl)imidazole-4-carboxamide + L-glutamine = D-erythro-1-(imidazol-4-yl)glycerol 3-phosphate + 5-amino-1-(5-phospho-beta-D-ribosyl)imidazole-4-carboxamide + L-glutamate + H(+) [RHEA:24793]
Step 5 of 9: imidazole glycerol-phosphate synthase (EC 4.3.2.10); glutaminase (EC 3.5.1.2). Genes: hisH (GRI65_14425, A0A845B4N9)
  5-[(5-phospho-1-deoxy-D-ribulos-1-ylimino)methylamino]-1-(5-phospho-beta-D-ribosyl)imidazole-4-carboxamide + L-glutamine = D-erythro-1-(imidazol-4-yl)glycerol 3-phosphate + 5-amino-1-(5-phospho-beta-D-ribosyl)imidazole-4-carboxamide + L-glutamate + H(+) [RHEA:24793]
  L-glutamine + H2O = L-glutamate + NH4(+) [RHEA:15889]
Step 6 of 9: imidazoleglycerol-phosphate dehydratase (EC 4.2.1.19). Genes: hisB (GRI65_14420, A0A845B667)
  D-erythro-1-(imidazol-4-yl)glycerol 3-phosphate = 3-(imidazol-4-yl)-2-oxopropyl phosphate + H2O [RHEA:11040]
Step 7 of 9: histidinol-phosphate transaminase (EC 2.6.1.9). Genes: hisC (GRI65_14800, A0A845BDS7)
  L-histidinol phosphate + 2-oxoglutarate = 3-(imidazol-4-yl)-2-oxopropyl phosphate + L-glutamate [RHEA:23744]
Step 9 of 9: histidinol dehydrogenase (EC 1.1.1.23). Genes: hisD (GRI65_13270, A0A845B4W8)
  L-histidinol + 2 NAD(+) + H2O = L-histidine + 2 NADH + 3 H(+) [RHEA:20641]

Pathway: L-histidine biosynthesis (amino-acid biosynthesis) in Allopontixanthobacter sediminis.
